Glycerol degradation via glycerol kinase pathway in Leishmania enriettii

Class: Polyol metabolism. Proteins placed by automatic annotation (unreviewed entries).

Other members. Genes: CUR178_01076 (A0A836GP76), CUR178_00026 (A0A836GUK0)
